Non-homologous end-joining - Leptosomus discolor (cuckoo roller)
KEGG pathway ldi03450
Organism: Leptosomus discolor (cuckoo roller) (Eukaryotes > Animals > Birds > other Telluraves)
Genes are placed on KEGG's reference pathway by orthology. The organism may not use every step.
Class: Genetic Information Processing > Replication and repair

[Genes]
XRCC6 (104346625): X-ray repair cross-complementing protein 6 [K10884]
XRCC5 (104340295): X-ray repair cross-complementing protein 5 [K10885]
DCLRE1C (104351470): protein artemis [K10887; EC 3.1.-.-]
PRKDC (104342155): DNA-dependent protein kinase catalytic subunit [K06642; EC 2.7.11.1]
POLL (104342850): LOW QUALITY PROTEIN: DNA polymerase lambda [K03512; EC 2.7.7.7, 4.2.99.-]
DNTT (104348038): DNA nucleotidylexotransferase [K00977; EC 2.7.7.31]
LIG4 (104339707): DNA ligase 4 [K10777; EC 6.5.1.1]
XRCC4 (104344828): DNA repair protein XRCC4 [K10886]
RAD50 (104345672): DNA repair protein RAD50 [K10866; EC 3.6.-.-]
MRE11 (104350238): double-strand break repair protein MRE11A [K10865]
FEN1 (104340555): flap endonuclease 1 [K04799; EC 3.1.-.-]
